Xylene degradation - Leuconostoc lactis
KEGG pathway llf00622
Organism: Leuconostoc lactis (Prokaryotes > Bacteria > Bacilli > Leuconostoc)
Projected from a reference pathway through KEGG orthologs, so not all of it need apply to this organism.
Class: Metabolism > Xenobiotics biodegradation and metabolism

## Reactions
4-Methylcatechol => 2-Hydroxy-5-methyl-cis,cis-muconic semialdehyde. 4-Methylcatechol + Oxygen <=> 2-Hydroxy-5-methyl-cis,cis-muconic semialdehyde (R05295, EC 1.13.11.2). Catalysed by catechol 2,3-dioxygenase: BCR17_08435.
2-Hydroxy-5-methyl-cis,cis-muconate <=> 2-Oxo-5-methyl-cis-muconate (R05389, EC 5.3.2.6). Catalysed by 4-oxalocrotonate tautomerase: BCR17_06950.
2,3-Dihydroxytoluene => 2-Hydroxy-6-keto-2,4-heptadienoate. 2,3-Dihydroxytoluene + Oxygen <=> 2-Hydroxy-6-keto-2,4-heptadienoate (R04089, EC 1.13.11.2). Catalysed by catechol 2,3-dioxygenase: BCR17_08435.
